One subsystem of EMBL GEMs Promicromonospora sukumoe 327MFSha3 1, a genome-scale metabolic model of Promicromonospora sukumoe 327MFSha3 1: 6 reactions and 5 genes.
The model file names no subsystems; reactions are grouped by the subsystem or pathway that their identifiers have in BiGG, VMH, KEGG or MetaCyc, so a group may be only a fragment of its pathway.

1. Acetyl CoA C acyltransferase  decanoyl CoA, EC 2.3.1.16
   Acetyl-CoA + Decanoyl CoA <-> 3-Oxododecanoyl-CoA + CoA  (cytosol)
   Genes: WP_020013066.1

2. Acetyl CoA C acyltransferase  dodecanoyl CoA
   Acetyl-CoA + Dodecanoyl CoA n C120CoA <-> 3-Oxotetradecanoyl-CoA + CoA  (cytosol)
   Genes: WP_020013066.1

3. Acyl CoA dehydrogenase  2 methylbutnoyl CoA, EC 1.3.99.2
   O2 + 2 2-Methylbutanoyl-CoA -> 2 H2O + 2 Trans-2-Methylbut-2-enoyl-CoA  (cytosol)
   Genes: WP_020013745.1 or WP_084467827.1

4. Acyl CoA dehydrogenase  decanoyl CoA, EC 1.1.1, 1.3.99.3
   NAD+ + Decanoyl CoA <-> Trans-Dec-2-enoyl-CoA + H+ + NADH  (cytosol)
   Genes: WP_084467827.1

5. Acyl CoA dehydrogenase  dodecanoyl CoA
   NAD+ + Dodecanoyl CoA n C120CoA <-> H+ + NADH + Trans Dodec 2 enoyl CoA  (cytosol)
   Genes: WP_084467827.1

6. B-ketoacyl synthetase (n-C14:0), EC 2.3.1.41
   Acetyl-CoA + 17 H+ + 6 Malonyl-CoA + 12 NADPH -> 6 CO2 + 7 CoA + 5 H2O + 12 NADP+ + Tetradecanoate (n-C14:0)  (cytosol)
   Genes: WP_020013636.1 and WP_020014120.1

Subsystem: Lipids